# Polyketide sugar unit biosynthesis - Rhizobium sullae
KEGG pathway rsul00523
Organism: Rhizobium sullae (Prokaryotes > Bacteria > Alphaproteobacteria > Rhizobium)
Projected from a reference pathway through KEGG orthologs, so not all of it need apply to this organism.
Class: Metabolism > Metabolism of terpenoids and polyketides

[dTDP-L-Rha biosynthesis, Glc-1P => dTDP-L-Rha (module M00793, complete in this genome)]
Step 1: D-Glucose 1-phosphate => dTDP-glucose. dTTP + D-Glucose 1-phosphate <=> Diphosphate + dTDP-glucose (R02328, EC 2.7.7.24). Catalysed by glucose-1-phosphate thymidylyltransferase: rfbA (N2599_09480).
Step 2: dTDP-glucose => dTDP-4-oxo-6-deoxy-D-glucose. dTDP-glucose <=> dTDP-4-oxo-6-deoxy-D-glucose + H2O (R06513, EC 4.2.1.46). Catalysed by dTDP-glucose 4,6-dehydratase: rfbB (N2599_09470).
Step 3: dTDP-4-oxo-6-deoxy-D-glucose <=> dTDP-4-dehydro-beta-L-rhamnose (R06514, EC 5.1.3.13). Catalysed by dTDP-4-dehydrorhamnose 3,5-epimerase: rfbC (N2599_09465), rfbC (N2599_25275).
Step 4: dTDP-4-dehydro-beta-L-rhamnose => dTDP-L-rhamnose. dTDP-L-rhamnose + NADP+ <=> dTDP-4-dehydro-beta-L-rhamnose + NADPH + H+ (R02777, EC 1.1.1.133). Catalysed by dTDP-4-dehydrorhamnose reductase: rfbD (N2599_09475).

[Compounds on the reference map, across all species]
D-Glucose 1-phosphate; dTDP-4-dehydro-beta-L-rhamnose; dTDP-glucose; dTDP-6-deoxy-beta-L-talose; dTDP-L-rhamnose; dTDP-4-amino-4,6-dideoxy-D-glucose; dTDP-D-glucuronate; dTDP-3,4-dioxo-2,6-dideoxy-D-glucose; dTDP-D-fucose; dTDP-4-dimethylamino-4,6-dideoxy-5-C-methyl-D-allose; dTDP-4-oxo-5-C-methyl-L-rhamnose; dTDP-4-amino-4,6-dideoxy-5-C-methyl-D-allose; dTDP-4-oxo-6-deoxy-D-glucose; dTDP-3-oxo-6-deoxy-D-glucose; dTDP-3-oxo-4,6-dideoxy-D-glucose; dTDP-3-amino-3,4,6-trideoxy-D-glucose; dTDP-D-desosamine; dTDP-6-deoxy-D-allose; dTDP-3-methyl-4-oxo-2,6-dideoxy-L-allose; dTDP-L-mycarose; Maltol; dTDP-L-megosamine; dTDP-L-olivose; dTDP-L-oleandrose; dTDP-4-oxo-2,6-dideoxy-D-glucose; dTDP-3-amino-3,6-dideoxy-D-glucose; dTDP-4-oxo-6-deoxy-D-allose; dTDP-4-oxo-2,6-dideoxy-L-mannose; dTDP-4-oxo-2,6-dideoxy-D-allose; dTDP-D-mycaminose; dTDP-3-amino-2,3,6-trideoxy-4-keto-D-glucose; dTDP-5-dimethyl-L-lyxose; dTDP-3-oxo-2,6-dideoxy-D-glucose; dTDP-2,6-dideoxy-D-kanosamine; dTDP-D-angolosamine; dTDP-4-oxo-2,3,6-trideoxy-D-glucose; dTDP-4-amino-2,3,4,6-tetradeoxy-D-glucose; dTDP-D-forosamine; dTDP-3-methyl-4-oxo-2,6-dideoxy-D-glucose; dTDP-3-amino-3,6-dideoxy-alpha-D-galactopyranose; dTDP-3-dimethylamino-3,6-dideoxy-alpha-D-galactopyranose; dTDP-3-dehydro-6-deoxy-alpha-D-galactopyranose; dTDP-3-acetamido-3,6-dideoxy-alpha-D-galactopyranose; dTDP-alpha-D-fucofuranose; dTDP-3-O-methyl-4-oxo-2,6-dideoxy-L-mannose; dTDP-3-N,N-dimethylamino-2,3,6-trideoxy-4-keto-D-glucose; dTDP-3-N,N-dimethylamino-4-oxo-2,3,6-trideoxy-L-allose; dTDP-4-hydroxyamino-4,6-dideoxy-alpha-D-glucose; dTDP-4-deoxy-4-thio-alpha-D-digitoxose; dTDP-3-O-methyl-beta-L-rhamnose; dTDP-4-oxo-alpha-D-xylose; dTDP-4-oxo-2-deoxy-alpha-D-pentos-2-ene; dTDP-4-oxo-2-deoxy-beta-L-xylose; dTDP-4-amino-2,4-dideoxy-beta-L-xylose; dTDP-4-methylamino-2,4-dideoxy-beta-L-xylose; dTDP-4-ethylamino-3-O-methyl-2,4-dideoxy-L-threo-pentopyranose; dTDP-3-methyl-4-oxo-alpha-D-ribopyranose; dTDP-madurosamine

[Modules complete in this genome]
* dTDP-L-Rha biosynthesis, Glc-1P => dTDP-L-Rha (M00793)

[Related pathways]
* Novobiocin biosynthesis; Amino sugar and nucleotide sugar metabolism; Streptomycin biosynthesis
